Upstream protein: Egr1
Organism: Rattus norvegicus (translated from human by orthology)
Modification: phosphorylation
Evidence: text mining, prediction, high-throughput screens or automatic expansion of pathway diagrams; not curated as such by hand; the effect may be indirect

Proteins and sites reported downstream:
1. Mapt: Ser573 [REACH; PMID 31918655]